MapMan bin: Carbohydrate metabolism > nucleotide sugar biosynthesis > UDP-N-acetylglucosamine biosynthesis > salvage biosynthesis
Species: Physcomitrium patens
Database: MapMan bin assignment (PLAZA 5.0)
Identifier: 3.13.9.2
Parent bin: Carbohydrate metabolism > nucleotide sugar biosynthesis > UDP-N-acetylglucosamine biosynthesis
Child terms with annotated genes: Carbohydrate metabolism > nucleotide sugar biosynthesis > UDP-N-acetylglucosamine biosynthesis > salvage biosynthesis > N-acetylglucosamine kinase (2)

Carbohydrate metabolism > nucleotide sugar biosynthesis > UDP-N-acetylglucosamine biosynthesis > salvage biosynthesis > N-acetylglucosamine kinase (2):
- LOC112294097 (uncharacterized LOC112294097)
- Pp3s34_420
